Fatty acid biosynthesis in Brevibacterium jeotgali

Class: Lipid metabolism. Proteins placed by automatic annotation (unreviewed entries).

Member: beta-ketoacyl-[acyl-carrier-protein] synthase I (EC 2.3.1.41); beta-ketoacyl-[acyl-carrier-protein] synthase II (EC 2.3.1.179). Genes: BJEO58_02822 (A0A2H1L8K8)
  a fatty acyl-[ACP] + malonyl-[ACP] + H(+) = a 3-oxoacyl-[ACP] + holo-[ACP] + CO2 [RHEA:22836]
  (9Z)-hexadecenoyl-[ACP] + malonyl-[ACP] + H(+) = 3-oxo-(11Z)-octadecenoyl-[ACP] + holo-[ACP] + CO2 [RHEA:55040]
Other members. Genes: acpP (BJEO58_02823, A0A2H1L9S2)
